# Carbohydrate metabolism > starch metabolism > degradation > phosphorylation > glucan, water dikinase (GWD)

Organism: Setaria viridis
Source: MapMan bin assignment (PLAZA 5.0)

Genes assigned to this bin (3):
- LOC117852289 (alpha-glucan water dikinase, chloroplastic)
- Sevir.1G146100
- Sevir.4G161200

Identifier: 3.2.3.1.1
Parent bin: Carbohydrate metabolism > starch metabolism > degradation > phosphorylation
